EIF5A hypusination in Haloferax mucosum ATCC BAA-1512

Class: Protein modification. Proteins placed by automatic annotation (unreviewed entries).

Member: deoxyhypusine synthase (EC 2.5.1.46). Genes: dys (C440_09818, M0ICI2)
  [eIF5A protein]-L-lysine + spermidine = [eIF5A protein]-deoxyhypusine + propane-1,3-diamine [RHEA:33299]
